Organism: Carica papaya
Source: MapMan bin assignment (PLAZA 5.0)

Genes assigned to this bin (1):
- Cpa.g.sc84.3

MapMan bin: RNA processing > RNA modification > acetylation > adaptor protein
Identifier: 16.5.9.2
Parent bin: RNA processing > RNA modification > acetylation
